MapMan bin: Protein biosynthesis > organelle machinery > plastidial ribosome > large ribosomal subunit proteome > component psRPL29
Species: Setaria viridis
Database: MapMan bin assignment (PLAZA 5.0)
Identifier: 17.7.2.1.25
Parent bin: Protein biosynthesis > organelle machinery > plastidial ribosome > large ribosomal subunit proteome

Genes assigned to this bin (1):
- LOC117838543 (large ribosomal subunit protein uL29c)
